S-Adenosyl-L-Methionine Cycle (SMP0503859)

Organism: Veillonella dispar ATCC 17748
Category: Metabolite Pathway / Metabolic
Propagated by homology from SMP0002092

Summary
The S-adenosyl-L-methionine cycle starts with S-adenosyl-L-methionine reacting with (a demethylated methyl donor ) dimethylglycine resulting in the release of a hydrogen ion, a betain (a methylated methyl donor) and a S-adenosyl-L-homocysteine. The s-adenosyl-L-homocysteine reacts with a water molecule through a S-adenosylhomocysteine nucleosidase resulting in the release of a adenine and a ribosyl-L-homocysteine. This compound in turn reacts with a s-ribosylhomocysteine lyase resulting in the release of a l-homocysteine and a autoinducer 2. The L-homocysteine reacts with a N5-methyl-tetrahydropteroyl tri-L-glutamate through a methionine synthase resulting in the release of a tetrahydropteroyl tri-L-glutamate and a methione. The methionine in turn reacts with a water molecule and ATP molecule through a methionine adenosyltransferase resulting in the release of a diphosphate, a phosphate and a s-adenosyl-L-methionine.

Reactions among these elements
1. Homocysteine + 5-Methyltetrahydrofolic acid => L-Methionine + Tetrahydrofolic acid; catalysed by Methionine synthase, methionine synthase
2. Adenosine triphosphate + L-Methionine + Water => S-Adenosylmethionine + Phosphate + Pyrophosphate; catalysed by S-adenosylmethionine synthase

Proteins
Methionine synthase; S-adenosylmethionine synthase

Genes in the diagram
VEIDISOL_00807, VEIDISOL_00058, metK

Compounds and other labels in the diagram
5-Methyltetrahydrofolic acid; Adenine; Adenosine triphosphate; autoinducer 2; Carboxylate; Dimethylglycine; Homocysteine; Hydrogen Ion; L-Methionine; Phosphate; Pyrophosphate; S-Adenosylhomocysteine; S-Adenosylmethionine;  S-ribosyl-L-homocysteine; Tetrahydrofolic acid; Water